Organism: Trametes pubescens. Proteins placed by automatic annotation (unreviewed entries).

Sub-pathway: CTP from UDP
Step 2 of 2: CTP synthase (glutamine hydrolyzing) (EC 6.3.4.2). Genes: TRAPUB_5903 (A0A1M2V7C7)
  UTP + L-glutamine + ATP + H2O = CTP + L-glutamate + ADP + phosphate + 2 H(+) [RHEA:26426]

Pathway: CTP biosynthesis via de novo pathway (pyrimidine metabolism) in Trametes pubescens.
